MapMan bin: Cytoskeleton organisation > microtubular network > microtubule Tubulin heterodimer formation > Augmin gamma-Tubulin Ring Complex recruiting complex
Species: Elaeis guineensis
Database: MapMan bin assignment (PLAZA 5.0)
Identifier: 20.1.2.2
Parent bin: Cytoskeleton organisation > microtubular network > microtubule Tubulin heterodimer formation
Child terms with annotated genes: Cytoskeleton organisation > microtubular network > microtubule Tubulin heterodimer formation > Augmin gamma-Tubulin Ring Complex recruiting complex > component AUG1 (1); Cytoskeleton organisation > microtubular network > microtubule Tubulin heterodimer formation > Augmin gamma-Tubulin Ring Complex recruiting complex > component AUG2 (4); Cytoskeleton organisation > microtubular network > microtubule Tubulin heterodimer formation > Augmin gamma-Tubulin Ring Complex recruiting complex > component AUG3 (1); Cytoskeleton organisation > microtubular network > microtubule Tubulin heterodimer formation > Augmin gamma-Tubulin Ring Complex recruiting complex > component AUG4 (1); Cytoskeleton organisation > microtubular network > microtubule Tubulin heterodimer formation > Augmin gamma-Tubulin Ring Complex recruiting complex > component AUG5 (1); Cytoskeleton organisation > microtubular network > microtubule Tubulin heterodimer formation > Augmin gamma-Tubulin Ring Complex recruiting complex > component AUG6 (1); Cytoskeleton organisation > microtubular network > microtubule Tubulin heterodimer formation > Augmin gamma-Tubulin Ring Complex recruiting complex > component AUG7 (1); Cytoskeleton organisation > microtubular network > microtubule Tubulin heterodimer formation > Augmin gamma-Tubulin Ring Complex recruiting complex > component AUG8 (2); Cytoskeleton organisation > microtubular network > microtubule Tubulin heterodimer formation > Augmin gamma-Tubulin Ring Complex recruiting complex > accessory component EDE1 (1)

Cytoskeleton organisation > microtubular network > microtubule Tubulin heterodimer formation > Augmin gamma-Tubulin Ring Complex recruiting complex > component AUG1 (1):
p5.00_sc00005_p0227

Cytoskeleton organisation > microtubular network > microtubule Tubulin heterodimer formation > Augmin gamma-Tubulin Ring Complex recruiting complex > component AUG2 (4):
- p5.00_sc00288_p0007
- p5.00_sc00288_p0005
- p5.00_sc00040_p0016
- p5.00_sc00288_p0006

Cytoskeleton organisation > microtubular network > microtubule Tubulin heterodimer formation > Augmin gamma-Tubulin Ring Complex recruiting complex > component AUG3 (1):
p5.00_sc00027_p0022

Cytoskeleton organisation > microtubular network > microtubule Tubulin heterodimer formation > Augmin gamma-Tubulin Ring Complex recruiting complex > component AUG4 (1):
- p5.00_sc00014_p0167

Cytoskeleton organisation > microtubular network > microtubule Tubulin heterodimer formation > Augmin gamma-Tubulin Ring Complex recruiting complex > component AUG5 (1):
p5.00_sc00037_p0165

Cytoskeleton organisation > microtubular network > microtubule Tubulin heterodimer formation > Augmin gamma-Tubulin Ring Complex recruiting complex > component AUG6 (1):
p5.00_sc00034_p0190

Cytoskeleton organisation > microtubular network > microtubule Tubulin heterodimer formation > Augmin gamma-Tubulin Ring Complex recruiting complex > component AUG7 (1):
- p5.00_sc00146_p0018

Cytoskeleton organisation > microtubular network > microtubule Tubulin heterodimer formation > Augmin gamma-Tubulin Ring Complex recruiting complex > component AUG8 (2):
- p5.00_sc00019_p0114
- p5.00_sc00221_p0012

Cytoskeleton organisation > microtubular network > microtubule Tubulin heterodimer formation > Augmin gamma-Tubulin Ring Complex recruiting complex > accessory component EDE1 (1):
- p5.00_sc00020_p0202
